Organism: Tarenaya hassleriana
Source: MapMan bin assignment (PLAZA 5.0)

Genes assigned to this bin (1):
- THA.LOC104823328

MapMan bin: External stimuli response > damage > Pep-elicitor peptide receptor kinase (PEPR)
Identifier: 26.8.2
Parent bin: External stimuli response > damage
